Pathway: Valine, leucine and isoleucine biosynthesis - Granulicella sp. WH15
KEGG pathway grw00290
Organism: Granulicella sp. WH15 (Prokaryotes > Bacteria > Acidobacteriota > Granulicella)
Projected from a reference pathway through KEGG orthologs, so not all of it need apply to this organism.
Class: Metabolism > Amino acid metabolism

Valine/isoleucine biosynthesis, pyruvate => valine / 2-oxobutanoate => isoleucine (module M00019, complete in this genome):
(1) Pyruvate => (S)-2-Acetolactate. (S)-2-Acetolactate + CO2 <=> 2 Pyruvate (R00226, EC 2.2.1.6). Catalysed by acetolactate synthase I/II/III large subunit: ilvB (FTO74_02280), alsS (FTO74_09595), alsS (FTO74_10610); acetolactate synthase I/III small subunit: FTO74_02170, ilvN (FTO74_02265).
(2) (S)-2-Acetolactate <=> 3-Hydroxy-3-methyl-2-oxobutanoic acid (R05071, EC 1.1.1.86). Catalysed by ketol-acid reductoisomerase: ilvC (FTO74_02260).
(3) 3-Hydroxy-3-methyl-2-oxobutanoic acid <=> (R)-2,3-Dihydroxy-3-methylbutanoate. (R)-2,3-Dihydroxy-3-methylbutanoate + NADP+ <=> 3-Hydroxy-3-methyl-2-oxobutanoic acid + NADPH + H+ (R04440, EC 1.1.1.86). Catalysed by ketol-acid reductoisomerase: ilvC.
- Alternative to steps 2-3: (S)-2-Acetolactate => (R)-2,3-Dihydroxy-3-methylbutanoate. (R)-2,3-Dihydroxy-3-methylbutanoate + NADP+ <=> (S)-2-Acetolactate + NADPH + H+ (R04439, EC 1.1.1.86). Catalysed by ketol-acid reductoisomerase: ilvC.
(4) (R)-2,3-Dihydroxy-3-methylbutanoate => 3-Methyl-2-oxobutanoic acid. (R)-2,3-Dihydroxy-3-methylbutanoate <=> 3-Methyl-2-oxobutanoic acid + H2O (R04441, EC 4.2.1.9). Catalysed by dihydroxy-acid dehydratase: ilvD (FTO74_02285).
(5) 3-Methyl-2-oxobutanoic acid => L-Valine. L-Valine + 2-Oxoglutarate <=> 3-Methyl-2-oxobutanoic acid + L-Glutamate (R01214, EC 2.6.1.42). Catalysed by branched-chain amino acid aminotransferase: FTO74_01695.
(6) New starting compound: 2-Oxobutanoate => (S)-2-Aceto-2-hydroxybutanoate. Pyruvate + 2-Oxobutanoate <=> (S)-2-Aceto-2-hydroxybutanoate + CO2 (R08648, EC 2.2.1.6). Catalysed by acetolactate synthase I/II/III large subunit: ilvB, alsS; acetolactate synthase I/III small subunit: FTO74_02170, ilvN.
(7) (S)-2-Aceto-2-hydroxybutanoate <=> (R)-3-Hydroxy-3-methyl-2-oxopentanoate (R05069, EC 1.1.1.86). Catalysed by ketol-acid reductoisomerase: ilvC.
(8) (R)-3-Hydroxy-3-methyl-2-oxopentanoate <=> (R)-2,3-Dihydroxy-3-methylpentanoate. (R)-2,3-Dihydroxy-3-methylpentanoate + NADP+ <=> (R)-3-Hydroxy-3-methyl-2-oxopentanoate + NADPH + H+ (R05068, EC 1.1.1.86). Catalysed by ketol-acid reductoisomerase: ilvC.
(9) (R)-2,3-Dihydroxy-3-methylpentanoate => (S)-3-Methyl-2-oxopentanoic acid. (R)-2,3-Dihydroxy-3-methylpentanoate <=> (S)-3-Methyl-2-oxopentanoic acid + H2O (R05070, EC 4.2.1.9). Catalysed by dihydroxy-acid dehydratase: ilvD.
(10) (S)-3-Methyl-2-oxopentanoic acid => L-Isoleucine. L-Isoleucine + 2-Oxoglutarate <=> (S)-3-Methyl-2-oxopentanoic acid + L-Glutamate (R02199, EC 2.6.1.42). Catalysed by branched-chain amino acid aminotransferase: FTO74_01695.

Leucine biosynthesis, 2-oxoisovalerate => 2-oxoisocaproate (module M00432, complete in this genome):
(1) 3-Methyl-2-oxobutanoic acid + Acetyl-CoA => alpha-Isopropylmalate. alpha-Isopropylmalate + CoA <=> Acetyl-CoA + 3-Methyl-2-oxobutanoic acid + H2O (R01213, EC 2.3.3.13). Catalysed by 2-isopropylmalate synthase: FTO74_02315.
(2) alpha-Isopropylmalate <=> (2R,3S)-3-Isopropylmalate. alpha-Isopropylmalate <=> 2-Isopropylmaleate + H2O (R03968, EC 4.2.1.33). Catalysed by 3-isopropylmalate/(R)-2-methylmalate dehydratase large subunit: leuC (FTO74_02295); 3-isopropylmalate/(R)-2-methylmalate dehydratase small subunit: leuD (FTO74_02290). Then: (2R,3S)-3-Isopropylmalate <=> 2-Isopropylmaleate + H2O (R04001, EC 4.2.1.33). Catalysed by 3-isopropylmalate/(R)-2-methylmalate dehydratase large subunit: leuC; 3-isopropylmalate/(R)-2-methylmalate dehydratase small subunit: leuD.
(3) (2R,3S)-3-Isopropylmalate => 4-Methyl-2-oxopentanoate. (2R,3S)-3-Isopropylmalate + NAD+ <=> (2S)-2-Isopropyl-3-oxosuccinate + NADH + H+ (R04426, EC 1.1.1.85). Catalysed by 3-isopropylmalate dehydrogenase: leuB (FTO74_02310). Then: 4-Methyl-2-oxopentanoate + CO2 <=> (2S)-2-Isopropyl-3-oxosuccinate (R01652). Non-enzymatic.

Isoleucine biosynthesis, pyruvate => 2-oxobutanoate (module M00535, partly present):
(1) Pyruvate => (R)-2-Methylmalate. Reaction R07399. No gene is listed for this step.
(2) (R)-2-Methylmalate => 2-Methylmaleate. (R)-2-Methylmalate <=> 2-Methylmaleate + H2O (R03896, EC 4.2.1.35). Catalysed by 3-isopropylmalate/(R)-2-methylmalate dehydratase large subunit: leuC; 3-isopropylmalate/(R)-2-methylmalate dehydratase small subunit: leuD.
(3) 2-Methylmaleate => D-erythro-3-Methylmalate. 2-Methylmaleate + H2O <=> D-erythro-3-Methylmalate (R03898, EC 4.2.1.35). Catalysed by 3-isopropylmalate/(R)-2-methylmalate dehydratase large subunit: leuC; 3-isopropylmalate/(R)-2-methylmalate dehydratase small subunit: leuD.
(4) D-erythro-3-Methylmalate => 2-Oxobutanoate. 2-Oxobutanoate + CO2 + NADH + H+ <=> D-erythro-3-Methylmalate + NAD+ (R00994, EC 1.1.1.85). Catalysed by 3-isopropylmalate dehydrogenase: leuB.

Further reactions:
- L-Threonine => 2-Oxobutanoate. L-Threonine <=> 2-Oxobutanoate + Ammonia (R00996, EC 4.3.1.19). Catalysed by threonine dehydratase: FTO74_02915, FTO74_12895.
- L-Leucine <=> 4-Methyl-2-oxopentanoate. L-Leucine + 2-Oxoglutarate <=> 4-Methyl-2-oxopentanoate + L-Glutamate (R01090, EC 2.6.1.42). Catalysed by branched-chain amino acid aminotransferase: FTO74_01695.

Modules complete in this genome:
- Valine/isoleucine biosynthesis, pyruvate => valine / 2-oxobutanoate => isoleucine (M00019)
- Isoleucine biosynthesis, threonine => 2-oxobutanoate => isoleucine (M00570)
- Leucine biosynthesis, 2-oxoisovalerate => 2-oxoisocaproate (M00432)
